# Lipopolysaccharide biosynthesis - Microcystis protocystis
KEGG pathway mprc00540
Organism: Microcystis protocystis (Prokaryotes > Bacteria > Cyanobacteriota > Microcystis)
Projected from a reference pathway through KEGG orthologs, so not all of it need apply to this organism.
Only part of this genome's gene assignments is listed here.
Class: Metabolism > Glycan biosynthesis and metabolism

Reactions:
  UDP-N-acetyl-alpha-D-glucosamine => UDP-3-O-(3-hydroxytetradecanoyl)-N-acetylglucosamine. (3R)-3-Hydroxytetradecanoyl-[acyl-carrier protein] + UDP-N-acetyl-alpha-D-glucosamine <=> Acyl-carrier protein + UDP-3-O-(3-hydroxytetradecanoyl)-N-acetylglucosamine (R04567, EC 2.3.1.129). Catalysed by UDP-N-acetylglucosamine acyltransferase: lpxA (ACQY1X_06985).
  UDP-3-O-(3-hydroxytetradecanoyl)-N-acetylglucosamine => UDP-3-O-(3-hydroxytetradecanoyl)-D-glucosamine. UDP-3-O-(3-hydroxytetradecanoyl)-N-acetylglucosamine + H2O <=> UDP-3-O-(3-hydroxytetradecanoyl)-D-glucosamine + Acetate (R04587, EC 3.5.1.108). Catalysed by UDP-3-O-[3-hydroxymyristoyl] N-acetylglucosamine deacetylase: lpxC (ACQY1X_22895).
  UDP-2,3-bis(3-hydroxytetradecanoyl)glucosamine + Lipid X => Lipid A disaccharide. UDP-2,3-bis(3-hydroxytetradecanoyl)glucosamine + Lipid X <=> UDP + Lipid A disaccharide (R04606, EC 2.4.1.182). Catalysed by lipid-A-disaccharide synthase: lpxB (ACQY1X_06980).
